# Biosynthesis of various alkaloids - Paraburkholderia acidisoli
KEGG pathway pacs00996
Organism: Paraburkholderia acidisoli (Prokaryotes > Bacteria > Betaproteobacteria > Paraburkholderia)
Derived from the reference map by orthology, which does not show that the pathway is active here.
Class: Metabolism > Biosynthesis of other secondary metabolites

## Reactions
Feruloyl-CoA => 4-Hydroxy-3-methoxyphenyl-beta-hydroxypropanoyl-CoA. Feruloyl-CoA + H2O <=> 4-Hydroxy-3-methoxyphenyl-beta-hydroxypropanoyl-CoA (R05772, EC 4.1.2.61). Catalysed by feruloyl-CoA hydratase/lyase: FAZ98_16200.
4-Hydroxy-3-methoxyphenyl-beta-hydroxypropanoyl-CoA <=> 4-Hydroxy-3-methoxy-benzaldehyde + Acetyl-CoA (R05773, EC 4.1.2.61). Catalysed by feruloyl-CoA hydratase/lyase: FAZ98_16200.
